Organism: Staphylococcus aureus subsp. aureus NCTC 8325. Proteins placed by automatic annotation (unreviewed entries).

Sub-pathway: L-valine from pyruvate
Step 1 of 4: acetolactate synthase (EC 2.2.1.6). Genes: SAOUHSC_02282 (Q2FWK6)
  2 pyruvate + H(+) = (2S)-2-acetolactate + CO2 [RHEA:25249]
Step 4 of 4: branched-chain-amino-acid transaminase (EC 2.6.1.42). Genes: SAOUHSC_00536 (Q2G0M4)
  L-isoleucine + 2-oxoglutarate = (S)-3-methyl-2-oxopentanoate + L-glutamate [RHEA:24801]
  L-valine + 2-oxoglutarate = 3-methyl-2-oxobutanoate + L-glutamate [RHEA:24813]
  L-leucine + 2-oxoglutarate = 4-methyl-2-oxopentanoate + L-glutamate [RHEA:18321]

Pathway: L-valine biosynthesis (amino-acid biosynthesis) in Staphylococcus aureus subsp. aureus NCTC 8325.
